# 3-oxoacid CoA-transferase 1 (Succinyl-CoA:3-ketoacid coenzyme A transferase 1, mitochondrial, Oxct1, UniProt Q9D0K2)

Organism: Mus musculus
EC: 2.8.3.5
Copies in the complex: 2

## Reactions catalysed
Acetoacetic acid + Succinyl-CoA <=> Succinic acid + Acetoacetyl-CoA

## Function
Key enzyme for ketone body catabolism. Transfers the CoA moiety from succinate to acetoacetate. Formation of the enzyme-CoA intermediate proceeds via an unstable anhydride species formed between the carboxylate groups of the enzyme and substrate (By similarity).